Molybdopterin biosynthesis in Henriciella mobilis

Class: Cofactor biosynthesis. Proteins placed by automatic annotation (unreviewed entries).

Member: molybdopterin synthase (EC 2.8.1.12). Genes: D1223_18630 (A0A399R841)
  2 [molybdopterin-synthase sulfur-carrier protein]-C-terminal-Gly-aminoethanethioate + cyclic pyranopterin phosphate + H2O = molybdopterin + 2 [molybdopterin-synthase sulfur-carrier protein]-C-terminal Gly-Gly + 2 H(+) [RHEA:26333]
Member: molybdopterin molybdotransferase (EC 2.10.1.1). Genes: D1223_18645 (A0A399RAH2)
  adenylyl-molybdopterin + molybdate = Mo-molybdopterin + AMP + H(+) [RHEA:35047]
Member: GTP 3',8-cyclase (EC 4.1.99.22). Genes: moaA (D1223_18620, A0A399R8Z5)
  GTP + AH2 + S-adenosyl-L-methionine = (8S)-3',8-cyclo-7,8-dihydroguanosine 5'-triphosphate + 5'-deoxyadenosine + L-methionine + A + H(+) [RHEA:49576]
Member: cyclic pyranopterin monophosphate synthase (EC 4.6.1.17). Genes: moaC (D1223_18640, A0A399R6L7)
  (8S)-3',8-cyclo-7,8-dihydroguanosine 5'-triphosphate = cyclic pyranopterin phosphate + diphosphate [RHEA:49580]
Other members. Genes: moaB (D1223_18635, A0A399R8E1)
